A KEGG organism pathway
Organism: Limibacterium fermenti (Prokaryotes > Bacteria > Bacteroidota > Limibacterium)
Projected from a reference pathway through KEGG orthologs, so not all of it need apply to this organism.
Only part of this genome's gene assignments is listed here.

## Reaction sequence 1
Step 1: Dimethylallyl diphosphate + Isopentenyl diphosphate => Geranyl diphosphate. Dimethylallyl diphosphate + Isopentenyl diphosphate <=> Diphosphate + Geranyl diphosphate (R01658, EC 2.5.1.1). Catalysed by geranylgeranyl diphosphate synthase, type II: ABNK31_10545.
Step 2: Geranyl diphosphate + Isopentenyl diphosphate => trans,trans-Farnesyl diphosphate. Geranyl diphosphate + Isopentenyl diphosphate <=> Diphosphate + trans,trans-Farnesyl diphosphate (R02003, EC 2.5.1.10). Catalysed by geranylgeranyl diphosphate synthase, type II: ABNK31_10545.
Step 3: trans,trans-Farnesyl diphosphate + Isopentenyl diphosphate => Geranylgeranyl diphosphate. trans,trans-Farnesyl diphosphate + Isopentenyl diphosphate <=> Diphosphate + Geranylgeranyl diphosphate (R02061, EC 2.5.1.29). Catalysed by geranylgeranyl diphosphate synthase, type II: ABNK31_10545.

## Further reactions
  4-(Cytidine 5'-diphospho)-2-C-methyl-D-erythritol => 2-Phospho-4-(cytidine 5'-diphospho)-2-C-methyl-D-erythritol. 4-(Cytidine 5'-diphospho)-2-C-methyl-D-erythritol + ATP <=> 2-Phospho-4-(cytidine 5'-diphospho)-2-C-methyl-D-erythritol + ADP (R05634, EC 2.7.1.148). Catalysed by 4-diphosphocytidyl-2-C-methyl-D-erythritol kinase: ispE (ABNK31_07265).
  2-Phospho-4-(cytidine 5'-diphospho)-2-C-methyl-D-erythritol => 2-C-Methyl-D-erythritol 2,4-cyclodiphosphate. 2-Phospho-4-(cytidine 5'-diphospho)-2-C-methyl-D-erythritol <=> 2-C-Methyl-D-erythritol 2,4-cyclodiphosphate + CMP (R05637, EC 4.6.1.12). Catalysed by 2-C-methyl-D-erythritol 2,4-cyclodiphosphate synthase: ispF (ABNK31_16360).

Name of this pathway: Terpenoid backbone biosynthesis - Limibacterium fermenti
KEGG pathway lfg00900
Class: Metabolism > Metabolism of terpenoids and polyketides

Terpenoids, also known as isoprenoids, are a large class of natural products consisting of isoprene (C5) units. There are two biosynthetic pathways, the mevalonate pathway and the non-mevalonate pathway or the MEP/DOXP pathway, for the terpenoid building blocks: isopentenyl diphosphate (IPP) and dimethylallyl diphosphate (DMAPP). The action of prenyltransferases then generates higher-order building blocks: geranyl diphosphate (GPP), farsenyl diphosphate (FPP), and geranylgeranyl diphosphate (GGPP), which are the precursors of monoterpenoids (C10), sesquiterpenoids (C15), and diterpenoids (C20), respectively. Condensation of these building blocks gives rise to the precursors of sterols (C30) and carotenoids (C40). The MEP/DOXP pathway is absent in higher animals and fungi, but in green plants the MEP/DOXP and mevalonate pathways co-exist in separate cellular compartments. The MEP/DOXP pathway, operating in the plastids, is responsible for the formation of essential oil monoterpenes and linalyl acetate, some sesquiterpenes, diterpenes, and carotenoids and phytol. The mevalonate pathway, operating in the cytosol, gives rise to triterpenes, sterols, and most sesquiterpenes.
